One subsystem of EMBL GEMs Sulfurospirillum arsenophilum NBRC 109478, a genome-scale metabolic model of Sulfurospirillum arsenophilum NBRC 109478: 4 reactions and 1 gene.
The model file names no subsystems; reactions are grouped by the subsystem or pathway that their identifiers have in BiGG, VMH, KEGG or MetaCyc, so a group may be only a fragment of its pathway.

1. Nicotinamide ribonucleotide phosphohydrolase, EC 3.1.3.5
   H2O + NMN => Phosphate + N Ribosylnicotinamide C11H15N2O5  (cytosol)
   Genes: WP_041957459.1

2. Purine nucleoside phosphorylase, EC 2.4.2.1
   Phosphate + N Ribosylnicotinamide C11H15N2O5 <=> H+ + Nicotinamide + Alpha-D-Ribose 1-phosphate  (cytosol)

3. Nucleotide phosphatase, EC 2.4.2.1
   H+ + Nicotinate + Alpha-D-Ribose 1-phosphate => Phosphate + Nicotinate D-ribonucleoside  (cytosol)

4. Nicotinate D-ribonucleotide synthase (ATP), EC 2.7.1.173
   ATP + Nicotinate D-ribonucleoside => ADP + H+ + Nicotinate D-ribonucleotide  (cytosol)
   Genes: WP_041957459.1

Subsystem: NAD Metabolism